Alpha-ribazole biosynthesis in Thermobrachium celere DSM 8682

Class: Nucleoside biosynthesis. Proteins placed by automatic annotation (unreviewed entries).

Sub-pathway: alpha-ribazole from 5,6-dimethylbenzimidazole
Step 1 of 2: nicotinate-nucleotide--dimethylbenzimidazole phosphoribosyltransferase (EC 2.4.2.21). Genes: cobT (TCEL_01190, R7RPH4)
  5,6-dimethylbenzimidazole + nicotinate beta-D-ribonucleotide = alpha-ribazole 5'-phosphate + nicotinate + H(+) [RHEA:11196]
